Phospholipid metabolism in Chitinibacter fontanus

Class: Lipid metabolism. Proteins placed by automatic annotation (unreviewed entries).

Member: acyl phosphate:glycerol-3-phosphate acyltransferase (EC 2.3.1.275). Genes: plsY (HZU75_11355, A0A7D5VBD0)
  an acyl phosphate + sn-glycerol 3-phosphate = a 1-acyl-sn-glycero-3-phosphate + phosphate [RHEA:34075]
Member: phosphate acyltransferase (EC 2.3.1.274). Genes: plsX (HZU75_11265, A0A7D5VB59)
  a fatty acyl-[ACP] + phosphate = an acyl phosphate + holo-[ACP] [RHEA:42292]
